Pathway: Mismatch repair - Jiella pelagia
KEGG pathway jie03430
Organism: Jiella pelagia (Prokaryotes > Bacteria > Alphaproteobacteria > Jiella)
The steps and any description are KEGG's general ones. This genome's genes are matched to them by orthology.
Only part of this genome's gene assignments is listed here.
Class: Genetic Information Processing > Replication and repair

DNA mismatch repair (MMR) is a highly conserved biological pathway that plays a key role in maintaining genomic stability. MMR corrects DNA mismatches generated during DNA replication, thereby preventing mutations from becoming permanent in dividing cells. MMR also suppresses homologous recombination and was recently shown to play a role in DNA damage signaling. Defects in MMR are associated with genome-wide instability, predisposition to certain types of cancer including HNPCC, resistance to certain chemotherapeutic agents, and abnormalities in meiosis and sterility in mammalian systems. The Escherichia coli MMR pathway has been extensively studied and is well characterized. In E. coli, the mismatch-activated MutS-MutL-ATP complex licenses MutH to incise the nearest unmethylated GATC sequence. UvrD and an exonuclease generate a gap. This gap is filled by pol III and DNA ligase. The GATC sites are then methylated by Dam. Several human MMR proteins have been identified based on their homology to E. coli MMR proteins. These include human homologs of MutS and MutL. Although E. coli MutS and MutL proteins are homodimers, human MutS and MutL homologs are heterodimers. The role of hemimethylated dGATC sites as a signal for strand discrimination is not conserved from E. coli to human. Human MMR is presumed to be nick-directed in vivo, and is thought to discriminate daughter and template strands using a strand-specific nick.

Genes
- ligA (OH818_22605): NAD-dependent DNA ligase LigA [K01972; EC 6.5.1.2]
- OH818_11020: DNA polymerase III subunit chi [K02339; EC 2.7.7.7]
- holA (OH818_11735): DNA polymerase III subunit delta [K02340; EC 2.7.7.7]
- OH818_26490: DNA polymerase III subunit delta' [K02341; EC 2.7.7.7]
- OH818_17335: DNA polymerase III subunit gamma/tau [K02343; EC 2.7.7.7]
- ssb (OH818_01635): single-stranded DNA-binding protein [K03111]
- ssb (OH818_26910): single-stranded DNA-binding protein [K03111]
- mutS (OH818_13045): DNA mismatch repair protein MutS [K03555]
- mutL (OH818_17510): DNA mismatch repair endonuclease MutL [K03572]
- xseA (OH818_12515): exodeoxyribonuclease VII large subunit [K03601; EC 3.1.11.6]
- OH818_18450: exodeoxyribonuclease VII small subunit [K03602; EC 3.1.11.6]
